# Solute transport > primary active transport > P-type ATPase superfamily > P3 family > P3A-type proton-translocating ATPase (AHA)

Organism: Coffea canephora
Source: MapMan bin assignment (PLAZA 5.0)

Genes assigned to this bin (9):
Cc06_g23420, Cc02_g25030, Cc04_g15780, Cc06_g23390, Cc04_g00560, Cc08_g11930, Cc07_g02960, Cc06_g13060, Cc04_g04870

Identifier: 24.1.2.3.1
Parent bin: Solute transport > primary active transport > P-type ATPase superfamily > P3 family
